One subsystem of EMBL GEMs Methyloversatilis discipulorum FAM1, a genome-scale metabolic model of Methyloversatilis discipulorum FAM1: 4 reactions and 3 genes.
The model file names no subsystems; reactions are grouped by the subsystem or pathway that their identifiers have in BiGG, VMH, KEGG or MetaCyc, so a group may be only a fragment of its pathway.

1. 4 carboxy 2 hydroxymuconate 6 semialdehyde dehydrogenase, EC 1.2.1.60
   H2O + NAD+ + 2-Hydroxy-5-carboxymethylmuconate-Semialdehyde → 2 H+ + NADH + 5-Carboxymethyl-2-hydroxymuconate  (cytosol)

2. 5 carboxymethyl 2 hydroxymuconate delta isomerase, EC 5.3.3.10
   5-Carboxymethyl-2-hydroxymuconate → 5-Carboxy-2-oxohept-3-enedioate  (cytosol)

3. 2-hydroxyhepta-2,4-diene-1,7-dioate isomerase
   2-Hydroxyhepta-2-4-dienedioate ⇌ 2-Oxohept-3-ene-1,7-dioate  (cytosol)
   Genes: METFAM1_RS0111380 or METFAM1_RS0109860

4. 2-oxo-hept-3-ene-1,7-dioate hydratase, EC 4.2.1.-
   H2O + 2-Oxohept-3-ene-1,7-dioate → 2,4-Dihydroxyhept-2-enedioate  (cytosol)
   Genes: dmpH

Subsystem: Tyrosine metabolism